A KEGG organism pathway
Organism: Nocardioides anomalus (Prokaryotes > Bacteria > Actinomycetota > Nocardioides)
Projected from a reference pathway through KEGG orthologs, so not all of it need apply to this organism.
Only part of this genome's gene assignments is listed here.

[Reactions]
  Cholesterol => Cholest-4-en-3-one. Cholesterol + Oxygen <=> Cholest-4-en-3-one + Hydrogen peroxide (R01459, EC 1.1.3.6). Catalysed by cholesterol oxidase: G5V58_02720.
  Cholest-4-en-3-one => Delta4-Dafachronic acid. Cholest-4-en-3-one + 6 Reduced ferredoxin + 6 H+ + 3 Oxygen <=> Delta4-Dafachronic acid + 6 Oxidized ferredoxin + 4 H2O (R11357, EC 1.14.15.29). Catalysed by cholest-4-en-3-one 26-monooxygenase: G5V58_09915, G5V58_09920.
  Androstenedione => Androsta-1,4-diene-3,17-dione. Androstenedione + Acceptor <=> Androsta-1,4-diene-3,17-dione + Reduced acceptor (R09884, EC 1.3.99.4). Catalysed by 3-oxosteroid 1-dehydrogenase: G5V58_01325, G5V58_09730.
  Androsta-1,4-diene-3,17-dione => 9alpha-Hydroxyandrosta-1,4-diene-3,17-dione. Androsta-1,4-diene-3,17-dione + 2 Reduced ferredoxin + 2 H+ + Oxygen <=> 9alpha-Hydroxyandrosta-1,4-diene-3,17-dione + 2 Oxidized ferredoxin + H2O (R09860, EC 1.14.15.30). Catalysed by 3-ketosteroid 9alpha-monooxygenase subunit A: G5V58_10115; 3-ketosteroid 9alpha-monooxygenase subunit B: G5V58_10125.
  3-Hydroxy-9,10-secoandrosta-1,3,5(10)-triene-9,17-dione => 3,4-Dihydroxy-9,10-secoandrosta-1,3,5(10)-triene-9,17-dione. 3-Hydroxy-9,10-secoandrosta-1,3,5(10)-triene-9,17-dione + Reduced FMN + Oxygen <=> 3,4-Dihydroxy-9,10-secoandrosta-1,3,5(10)-triene-9,17-dione + FMN + H2O (R09819, EC 1.14.14.12). Catalysed by 3-hydroxy-9,10-secoandrosta-1,3,5(10)-triene-9,17-dione monooxygenase: G5V58_09760.
  3,4-Dihydroxy-9,10-secoandrosta-1,3,5(10)-triene-9,17-dione => 3-Hydroxy-5,9,17-trioxo-4,5:9,10-disecoandrosta-1(10),2-dien-4-oate. 3,4-Dihydroxy-9,10-secoandrosta-1,3,5(10)-triene-9,17-dione + Oxygen <=> 3-Hydroxy-5,9,17-trioxo-4,5:9,10-disecoandrosta-1(10),2-dien-4-oate (R04597, EC 1.13.11.25). Catalysed by 3,4-dihydroxy-9,10-secoandrosta-1,3,5(10)-triene-9,17-dione 4,5-dioxygenase: G5V58_09770.
  3-Hydroxy-5,9,17-trioxo-4,5:9,10-disecoandrosta-1(10),2-dien-4-oate => 3-[(3aS,4S,7aS)-7a-Methyl-1,5-dioxo-octahydro-1H-inden-4-yl]propanoate. 3-Hydroxy-5,9,17-trioxo-4,5:9,10-disecoandrosta-1(10),2-dien-4-oate + H2O <=> 3-[(3aS,4S,7aS)-7a-Methyl-1,5-dioxo-octahydro-1H-inden-4-yl]propanoate + (2Z,4Z)-2-Hydroxyhexa-2,4-dienoate (R09883, EC 3.7.1.17). Catalysed by 4,5:9,10-diseco-3-hydroxy-5,9,17-trioxoandrosta-1(10),2-diene-4-oate hydrolase: G5V58_09765.
  3-[(3aS,4S,7aS)-7a-Methyl-1,5-dioxo-octahydro-1H-inden-4-yl]propanoate => 3-[(3aS,4S,7aS)-7a-Methyl-1,5-dioxo-octahydro-1H-inden-4-yl]propanoyl-CoA. ATP + 3-[(3aS,4S,7aS)-7a-Methyl-1,5-dioxo-octahydro-1H-inden-4-yl]propanoate + CoA <=> AMP + Diphosphate + 3-[(3aS,4S,7aS)-7a-Methyl-1,5-dioxo-octahydro-1H-inden-4-yl]propanoyl-CoA (R10769, EC 6.2.1.41). Catalysed by HIP---CoA ligase: G5V58_09820.
  3-[(3aS,4S,5R,7aS)-5-Hydroxy-7a-methyl-1-oxooctahydro-1H-inden-4-yl]propanoyl-CoA => (2E)-3-[(3aS,4S,5R,7aS)-5-Hydroxy-7a-methyl-1-oxooctahydro-1H-inden-4-yl]prop-2-enoyl-CoA. 3-[(3aS,4S,5R,7aS)-5-Hydroxy-7a-methyl-1-oxooctahydro-1H-inden-4-yl]propanoyl-CoA + Acceptor <=> (2E)-3-[(3aS,4S,5R,7aS)-5-Hydroxy-7a-methyl-1-oxooctahydro-1H-inden-4-yl]prop-2-enoyl-CoA + Reduced acceptor (R13476, EC 1.3.99.-). Catalysed by 5OH-HIP-CoA dehydrogenase: G5V58_09805.
  3-[(3aS,4S,5R,7aS)-5-Hydroxy-7a-methyl-1-oxooctahydro-1H-inden-4-yl]-3-hydroxypropanoyl-CoA <=> 3-[(3aS,4S,5R,7aS)-5-Hydroxy-7a-methyl-1-oxooctahydro-1H-inden-4-yl]-3-oxopropanoyl-CoA (R13478). Catalysed by 3-hydroxyl acyl-CoA dehydrogenase: G5V58_09900.
  3-[(3aS,4S,5R,7aS)-5-Hydroxy-7a-methyl-1-oxooctahydro-1H-inden-4-yl]-3-oxopropanoyl-CoA => Acetyl-CoA + (3aS,4S,5R,7aS)-5-Hydroxy-7a-methyl-1-oxooctahydro-1H-indene-4-carboxyl-CoA. 3-[(3aS,4S,5R,7aS)-5-Hydroxy-7a-methyl-1-oxooctahydro-1H-inden-4-yl]-3-oxopropanoyl-CoA + CoA <=> (3aS,4S,5R,7aS)-5-Hydroxy-7a-methyl-1-oxooctahydro-1H-indene-4-carboxyl-CoA + Acetyl-CoA (R13479, EC 2.3.1.16). Catalysed by acetyl-CoA acyltransferase: G5V58_09840, G5V58_09910, G5V58_19080, G5V58_19185, G5V58_22635.
  9-Carboxy-6-methyl-3,7-dioxononanoyl-CoA => Acetyl-CoA + 7-Carboxy-4-methyl-5-oxoheptanoyl-CoA. 9-Carboxy-6-methyl-3,7-dioxononanoyl-CoA + CoA <=> 7-Carboxy-4-methyl-5-oxoheptanoyl-CoA + Acetyl-CoA (R13483, EC 2.3.1.16). Catalysed by acetyl-CoA acyltransferase: G5V58_09840, G5V58_09910, G5V58_19080, G5V58_19185, G5V58_22635.
  Delta4-Dafachronic acid => (25S)-3-Oxocholest-4-en-26-oyl-CoA. ATP + Delta4-Dafachronic acid + CoA <=> AMP + Diphosphate + (25S)-3-Oxocholest-4-en-26-oyl-CoA (R10770, EC 6.2.1.42). Catalysed by 3-oxocholest-4-en-26-oate---CoA ligase: G5V58_10050.
  (25R)-3-Oxocholest-4-en-26-oate => (25R)-3-Oxocholest-4-en-26-oyl-CoA. (25R)-3-Oxocholest-4-en-26-oate + ATP + CoA <=> (25R)-3-Oxocholest-4-en-26-oyl-CoA + AMP + Diphosphate (R13461, EC 6.2.1.42). Catalysed by 3-oxocholest-4-en-26-oate---CoA ligase: G5V58_10050.
  (25R)-3-Oxocholest-4-en-26-oyl-CoA <=> (25S)-3-Oxocholest-4-en-26-oyl-CoA (R13462, EC 5.1.99.4). Catalysed by alpha-methylacyl-CoA racemase: G5V58_19260, G5V58_22145.
  5alpha-Androstane-3,17-dione => Androstenedione. 5alpha-Androstane-3,17-dione + Acceptor <=> Androstenedione + Reduced acceptor (R01834, EC 1.3.99.5). Catalysed by 3-oxo-5alpha-steroid 4-dehydrogenase: G5V58_21245.
  5-Androstene-3,17-dione <=> Androstenedione (R09955, EC 5.3.3.1). Catalysed by steroid Delta-isomerase: G5V58_18180, G5V58_24130.
  3,24-Dioxocholest-4-en-26-oyl-CoA => Propanoyl-CoA + 3-Oxochol-4-en-24-oyl-CoA. 3,24-Dioxocholest-4-en-26-oyl-CoA + CoA <=> 3-Oxochol-4-en-24-oyl-CoA + Propanoyl-CoA (R13467, EC 2.3.1.16). Catalysed by acetyl-CoA acyltransferase: G5V58_09840, G5V58_09910, G5V58_19080, G5V58_19185, G5V58_22635.
  3-Oxochol-4-en-24-oyl-CoA => 3-Oxochol-4,22-dien-24-oyl-CoA. 3-Oxochol-4-en-24-oyl-CoA + Acceptor <=> 3-Oxochol-4,22-dien-24-oyl-CoA + Reduced acceptor (R13468, EC 1.3.99.-). Catalysed by 3-oxochol-4-en-24-oyl-CoA dehydrogenase: G5V58_09610.
  3,22-Dioxochol-4-en-24-oyl-CoA => Acetyl-CoA + 3-Oxopregnene-20-carboxyl-CoA. 3,22-Dioxochol-4-en-24-oyl-CoA + CoA <=> 3-Oxopregnene-20-carboxyl-CoA + Acetyl-CoA (R13471, EC 2.3.1.16). Catalysed by acetyl-CoA acyltransferase: G5V58_09840, G5V58_09910, G5V58_19080, G5V58_19185, G5V58_22635.

This pathway is Steroid degradation - Nocardioides anomalus.
KEGG pathway nano00984
Class: Metabolism > Xenobiotics biodegradation and metabolism
